Arginine biosynthesis - Algoriphagus sp. NBT04N3
KEGG pathway algo00220
Organism: Algoriphagus sp. NBT04N3 (Prokaryotes > Bacteria > Bacteroidota > Algoriphagus)
Genes are placed on KEGG's reference pathway by orthology. The organism may not use every step.
Class: Metabolism > Amino acid metabolism

## Arginine biosynthesis, glutamate => acetylcitrulline => arginine (module M00845, partly present)
(1) L-Glutamate => N-Acetyl-L-glutamate. Reaction R00259. No gene is listed for this step.
(2) N-Acetyl-L-glutamate => N-Acetyl-L-glutamate 5-phosphate. ATP + N-Acetyl-L-glutamate <=> ADP + N-Acetyl-L-glutamate 5-phosphate (R02649, EC 2.7.2.8). Catalysed by acetylglutamate kinase: argB (GYM62_06940).
(3) N-Acetyl-L-glutamate 5-phosphate => N-Acetyl-L-glutamate 5-semialdehyde. N-Acetyl-L-glutamate 5-semialdehyde + Orthophosphate + NADP+ <=> N-Acetyl-L-glutamate 5-phosphate + NADPH + H+ (R03443, EC 1.2.1.38). Catalysed by N-acetyl-gamma-glutamyl-phosphate reductase: GYM62_06955.
(4) N-Acetyl-L-glutamate 5-semialdehyde => N-Acetylornithine. N-Acetylornithine + 2-Oxoglutarate <=> N-Acetyl-L-glutamate 5-semialdehyde + L-Glutamate (R02283, EC 2.6.1.11). Catalysed by acetylornithine/N-succinyldiaminopimelate aminotransferase: GYM62_06950.
(5) N-Acetylornithine + Carbamoyl phosphate => N-Acetyl-L-citrulline. Reaction R07245. No gene is listed for this step.
(6) N-Acetyl-L-citrulline => L-Citrulline. N-Acetyl-L-citrulline + H2O <=> Acetate + L-Citrulline (R09107, EC 3.5.1.16). Catalysed by acetylornithine deacetylase: GYM62_06935.
(7) L-Citrulline + L-Aspartate => N-(L-Arginino)succinate. ATP + L-Citrulline + L-Aspartate <=> AMP + Diphosphate + N-(L-Arginino)succinate (R01954, EC 6.3.4.5). Catalysed by argininosuccinate synthase: GYM62_06960.
(8) N-(L-Arginino)succinate => L-Arginine + Fumarate. N-(L-Arginino)succinate <=> Fumarate + L-Arginine (R01086, EC 4.3.2.1). Catalysed by argininosuccinate lyase: argH (GYM62_06930).

## Ornithine-ammonia cycle (module M00978, partly present)
(1) Ammonia => L-Glutamine. ATP + L-Glutamate + Ammonia <=> ADP + Orthophosphate + L-Glutamine (R00253, EC 6.3.1.2). Catalysed by glutamine synthetase: GYM62_04515.
(2) L-Glutamine => Carbamoyl phosphate. 2 ATP + L-Glutamine + HCO3- + H2O <=> 2 ADP + Orthophosphate + L-Glutamate + Carbamoyl phosphate (R00575, EC 6.3.5.5). Catalysed by carbamoyl-phosphate synthase large subunit: carB (GYM62_15295); carbamoyl-phosphate synthase small subunit: carA (GYM62_14065).
(3) Carbamoyl phosphate => L-Citrulline. Reaction R01398. No gene is listed for this step.
(4) L-Citrulline => N-(L-Arginino)succinate. Reaction R01954 (GYM62_06960), as in step 7 of module M00845.
(5) N-(L-Arginino)succinate => L-Arginine. Reaction R01086 (argH), as in step 8 of module M00845.
(6) L-Arginine => CO2 + Ammonia. Reaction R13308. No gene is listed for this step.

## Further reactions
* N-Acetylornithine => L-Ornithine. N-Acetylornithine + H2O <=> Acetate + L-Ornithine (R00669, EC 3.5.1.16). Catalysed by acetylornithine deacetylase: GYM62_06935.
* L-Arginine => L-Ornithine + Urea. L-Arginine + H2O <=> L-Ornithine + Urea (R00551, EC 3.5.3.1). Catalysed by arginase: rocF (GYM62_07790).
* L-Glutamate <=> Ammonia. L-Glutamate + NAD+ + H2O <=> 2-Oxoglutarate + Ammonia + NADH + H+ (R00243, EC 1.4.1.3). Catalysed by glutamate dehydrogenase (NAD(P)+): GYM62_20100.
* L-Glutamate <=> Ammonia. L-Glutamate + NADP+ + H2O <=> 2-Oxoglutarate + Ammonia + NADPH + H+ (R00248, EC 1.4.1.3). Catalysed by glutamate dehydrogenase (NAD(P)+): GYM62_20100.
* L-Arginine <=> L-Citrulline. L-Arginine + H2O <=> L-Citrulline + Ammonia (R00552, EC 3.5.3.6). Catalysed by arginine deiminase: GYM62_08415.
* L-Glutamine => Ammonia. L-Glutamine + H2O <=> L-Glutamate + Ammonia (R00256, EC 3.5.1.2, 6.3.5.5). Catalysed by glutaminase: GYM62_12850; carbamoyl-phosphate synthase large subunit: carB; carbamoyl-phosphate synthase small subunit: carA.
* 2-Oxoglutarate => L-Glutamate. L-Aspartate + 2-Oxoglutarate <=> Oxaloacetate + L-Glutamate (R00355, EC 2.6.1.1). Catalysed by aspartate aminotransferase: GYM62_06365, GYM62_20675.
